Homologous recombination - Psittacula echo (Mauritius parakeet)
KEGG pathway pech03440
Organism: Psittacula echo (Mauritius parakeet) (Eukaryotes > Animals > Birds > Psittaciformes)
Genes are placed on KEGG's reference pathway by orthology. The organism may not use every step.
Only part of this genome's gene assignments is listed here.
Class: Genetic Information Processing > Replication and repair

[Interactions and regulation (reference wiring, genes placed by orthology)]
* BRCA2 binds SEM1/LOC308224761.

[Genes]
* CDK2 (308230717): cyclin-dependent kinase 2 [K02206; EC 2.7.11.22]
* MCM5 (308226483): DNA replication licensing factor MCM5 [K02209; EC 5.6.2.3]
* CHEK1 (308228364): serine/threonine-protein kinase CHEK1 [K02216; EC 2.7.11.1]
* MCM6 (308223049): DNA replication licensing factor MCM6 [K02542; EC 5.6.2.3]
* TOP3A (308220983): DNA topoisomerase III [K03165; EC 5.6.2.1]
* TOP3B (308226760): DNA topoisomerase III [K03165; EC 5.6.2.1]
* POLD3 (308219262): DNA polymerase delta subunit 3 [K03504]
* RAD51 (308221795): DNA repair protein RAD51 [K04482]
* ATR (308224410): serine/threonine-protein kinase ATR [K06640; EC 2.7.11.1]
* BRCA2 (308218893): breast cancer 2 susceptibility protein [K08775]
* SEM1 (308217106): 26 proteasome complex subunit DSS1 [K10881]
* LOC308224761 (308224761): 26 proteasome complex subunit DSS1 [K10881]
* PDS5B (308219449): sister chromatid cohesion protein PDS5 [K11267]
* PDS5A (308227329): sister chromatid cohesion protein PDS5 [K11267]
